DTTP biosynthesis in Proteus mirabilis HI4320

Class: Pyrimidine metabolism. Proteins placed by automatic annotation (unreviewed entries).

Member: thymidylate synthase (EC 2.1.1.45). Genes: thyA (PMI2318, B4F2G6)
  dUMP + (6R)-5,10-methylene-5,6,7,8-tetrahydrofolate = 7,8-dihydrofolate + dTMP [RHEA:12104]
